Glyoxylate cycle in Stakelama tenebrarum

Class: Carbohydrate metabolism. Proteins placed by automatic annotation (unreviewed entries).

Sub-pathway: (S)-malate from isocitrate
Step 2 of 2: malate synthase (EC 2.3.3.9). Genes: glcB (G5C33_05655, A0A6G6Y3E2)
  glyoxylate + acetyl-CoA + H2O = (S)-malate + CoA + H(+) [RHEA:18181]
